Organism: Punica granatum
Source: MapMan bin assignment (PLAZA 5.0)

Genes assigned to this bin (2):
- PGR031G1294
- PGR142G0163

MapMan bin: Protein translocation > chloroplast > inner envelope TIC translocation system > regulatory factor (Tic22)
Identifier: 23.1.3.6
Parent bin: Protein translocation > chloroplast > inner envelope TIC translocation system
